Organism: Enterococcus aquimarinus. Proteins placed by automatic annotation (unreviewed entries).

Sub-pathway: L-histidine from 5-phospho-alpha-D-ribose 1-diphosphate
Step 1 of 9: ATP phosphoribosyltransferase (EC 2.4.2.17). Genes: hisG (RU93_GL000381, A0A1L8QRJ0)
  1-(5-phospho-beta-D-ribosyl)-ATP + diphosphate = 5-phospho-alpha-D-ribose 1-diphosphate + ATP [RHEA:18473]
Step 2 of 9: phosphoribosyl-ATP diphosphatase (EC 3.6.1.31). Genes: hisE (RU93_GL000388, A0A1L8QRI2)
  1-(5-phospho-beta-D-ribosyl)-ATP + H2O = 1-(5-phospho-beta-D-ribosyl)-5'-AMP + diphosphate + H(+) [RHEA:22828]
Step 3 of 9: phosphoribosyl-AMP cyclohydrolase (EC 3.5.4.19); phosphoribosyl-ATP diphosphatase (EC 3.6.1.31). Genes: RU93_GL000387 (A0A1L8QRM9)
  1-(5-phospho-beta-D-ribosyl)-5'-AMP + H2O = 1-(5-phospho-beta-D-ribosyl)-5-[(5-phospho-beta-D-ribosylamino)methylideneamino]imidazole-4-carboxamide [RHEA:20049]
  1-(5-phospho-beta-D-ribosyl)-ATP + H2O = 1-(5-phospho-beta-D-ribosyl)-5'-AMP + diphosphate + H(+) [RHEA:22828]
Step 4 of 9: 1-(5-phosphoribosyl)-5-[(5-phosphoribosylamino)methylideneamino]imidazole-4-carboxamide isomerase (EC 5.3.1.16). Genes: hisA (RU93_GL000385, A0A1L8QRI8)
  1-(5-phospho-beta-D-ribosyl)-5-[(5-phospho-beta-D-ribosylamino)methylideneamino]imidazole-4-carboxamide = 5-[(5-phospho-1-deoxy-D-ribulos-1-ylimino)methylamino]-1-(5-phospho-beta-D-ribosyl)imidazole-4-carboxamide [RHEA:15469]
Step 5 of 9: imidazole glycerol-phosphate synthase (EC 4.3.2.10). Genes: hisF (RU93_GL000386, A0A1L8QRR3)
  5-[(5-phospho-1-deoxy-D-ribulos-1-ylimino)methylamino]-1-(5-phospho-beta-D-ribosyl)imidazole-4-carboxamide + L-glutamine = D-erythro-1-(imidazol-4-yl)glycerol 3-phosphate + 5-amino-1-(5-phospho-beta-D-ribosyl)imidazole-4-carboxamide + L-glutamate + H(+) [RHEA:24793]
Step 5 of 9: imidazole glycerol-phosphate synthase (EC 4.3.2.10); glutaminase (EC 3.5.1.2). Genes: hisH (RU93_GL000384, A0A1L8QRQ9)
  5-[(5-phospho-1-deoxy-D-ribulos-1-ylimino)methylamino]-1-(5-phospho-beta-D-ribosyl)imidazole-4-carboxamide + L-glutamine = D-erythro-1-(imidazol-4-yl)glycerol 3-phosphate + 5-amino-1-(5-phospho-beta-D-ribosyl)imidazole-4-carboxamide + L-glutamate + H(+) [RHEA:24793]
  L-glutamine + H2O = L-glutamate + NH4(+) [RHEA:15889]
Step 6 of 9: imidazoleglycerol-phosphate dehydratase (EC 4.2.1.19). Genes: RU93_GL000383 (A0A1L8QRI5)
  D-erythro-1-(imidazol-4-yl)glycerol 3-phosphate = 3-(imidazol-4-yl)-2-oxopropyl phosphate + H2O [RHEA:11040]
Step 7 of 9: histidinol-phosphate transaminase (EC 2.6.1.9). Genes: hisC (RU93_GL000389, A0A1L8QRN5)
  L-histidinol phosphate + 2-oxoglutarate = 3-(imidazol-4-yl)-2-oxopropyl phosphate + L-glutamate [RHEA:23744]
Step 8 of 9: histidinol-phosphatase (EC 3.1.3.15). Genes: RU93_GL001975 (A0A1L8QTD3)
  L-histidinol phosphate + H2O = L-histidinol + phosphate [RHEA:14465]
Step 9 of 9: histidinol dehydrogenase (EC 1.1.1.23). Genes: hisD (RU93_GL000382, A0A1L8QRI3)
  L-histidinol + 2 NAD(+) + H2O = L-histidine + 2 NADH + 3 H(+) [RHEA:20641]

Not placed at a step:
Other members. Genes: hisZ (RU93_GL000380, A0A1L8QRK7)

Pathway: L-histidine biosynthesis (amino-acid biosynthesis) in Enterococcus aquimarinus.
